# 477377 targets

Organism: Arabidopsis lyrata
Source: PlantRegMap
Method: promoter scan with the factor's binding motif, no further support

Genes with the motif in their promoter (237):
315184, 912704, 359646, 472569, 494028, 479252, 890445, 485262, 920318, 921990, 484673, 905934, 908155, 338653, 949967, 934600, 486006, 917747, 329810, 323127, 912263, 888595, 921894, 478922, 470515,
939342, 497180, 952342, 948474, 358465, 482590, 470376, 940546, 949209, 906698, 333502, 489930, 471466, 358254, 476302, 478377, 913646, 934248, 328116, 311290, 470516, 939042, 359284, 478729, 497529,
948509, 913535, 488622, 470872, 925249, 472926, 902874, 471615, 922139, 946907, 919860, 478479, 907223, 495086, 486913, 901838, 494414, 902862, 343200, 470488, 939531, 482483, 490724, 485602, 927762,
479173, 951297, 915860, 471684, 932731, 918141, 920496, 917027, 471076, 313884, 489255, 925957, 480077, 485679, 936648, 481107, 475428, 907518, 481850, 915596, 478870, 932125, 472829, 908883, 494458,
482892, 491759, 480427, 483391, 496304, 476090, 899919, 488330, 941395, 912295, 915560, 901608, 482458, 313103, 482004, 925245, 950024, 936616, 937729, 475064, 926613, 487437, 928610, 495551, 474007,
946451, 470141, 481432, 489751, 478241, 317863, 491308, 482248, 487299, 470518, 890781, 473781, 941349, 343566, 944190, 315690, 934247, 899275, 476952, 898756, 337408, 909412, 491306, 942299, 896655,
949811, 311310, 331280, 328538, 951618, 951089, 495495, 327645, 934969, 909813, 926875, 493547, 940065, 488005, 320248, 484593, 481490, 320701, 494387, 317081, 494838, 472619, 485380, 487908, 471531,
473078, 951828, 494813, 321210, 927998, 915732, 497178, 923674, 924834, 943087, 947621, 316712, 926704, 939666, 926536, 906076, 484447, 479552, 492931, 487278, 923932, 495302, 926146, 338284, 922693,
476637, 354618, 889827, 318695, 941037, 916881, 493913, 352459, 359112, 320337, 952468, 934788, 490836, 489650, 475988, 949660, 470629, 490606, 326666, 322445, 949618, 487522, 496285, 905489, 941445,
921459, 494121, 494545, 941943, 941961, 926722, 478034, 470153, 948401, 934121, 493812, 915861
